MapMan bin: Cell cycle organisation > mitosis and meiosis > meiotic recombination > DNA strand exchange > recombinase (DMC1)
Species: Triticum aestivum
Database: MapMan bin assignment (PLAZA 5.0)
Identifier: 13.3.5.4.1
Parent bin: Cell cycle organisation > mitosis and meiosis > meiotic recombination > DNA strand exchange

Genes assigned to this bin (3):
- LOC123106833 (meiotic recombination protein DMC1 homolog B)
- LOC100192177 (meiotic recombination protein DMC1 homolog B)
- LOC123111208 (meiotic recombination protein DMC1 homolog B)
